One subsystem of Gut microbiome atlas model msp_0583, a genome-scale metabolic model of unclassified Fournierella (metagenomic species pangenome msp_0583): 5 reactions.
The model file names no subsystems; reactions are grouped by the subsystem or pathway that their identifiers have in BiGG, VMH, KEGG or MetaCyc, so a group may be only a fragment of its pathway.

reaction | equation | compartment | EC | gene rule | PMID
4-Hydroxyphenylacetate:CoA ligase (AMP-forming) | ATP + CoA + H+ + 4-Hydroxyphenylacetate => PPi + AMP + 4-Hydroxyphenylacetyl-CoA | cytosol | 6.2.1.30, 6.2.1.- | - | -
3-(4-Hydroxyphenyl)pyruvate keto-enol-isomerase | 4-Hydroxy-enol-phenylpyruvate => p-hydroxyphenylpyruvate | cytosol | 5.3.2.1 | - | -
5-carboxymethyl-2-hydroxymuconic-semialdehyde:NAD+ oxidoreductase | H2O + NAD + 5-Carboxymethyl-2-hydroxymuconic semialdehyde => NADH + 2 H+ + 5-Carboxymethyl-2-hydroxymuconate | cytosol | 1.2.1.45, 1.2.1.60 | - | -
5-Carboxymethyl-2-hydroxymuconic-semialdehyde:NADP+ oxidoreductase | H2O + NADP + 5-Carboxymethyl-2-hydroxymuconic semialdehyde => NADPH + 2 H+ + 5-Carboxymethyl-2-hydroxymuconate | cytosol | 1.2.1.45 | - | -
3,4-Dihydroxyphenylethyleneglycol:NAD+ oxidoreductase | NADH + H+ + 3,4-Dihydroxymandelaldehyde => NAD + 3,4-Dihydroxyphenylethyleneglycol | cytosol | 1.1.1.1 | - | -

Subsystem: Tyrosine metabolism